Protein lipoylation via endogenous pathway in Parazoarcus communis SWub3 = DSM 12120

Class: Protein modification. Proteins placed by automatic annotation (unreviewed entries).

Sub-pathway: protein N(6)-(lipoyl)lysine from octanoyl-[acyl-carrier-protein]
Step 1 of 2: lipoyl(octanoyl) transferase (EC 2.3.1.181). Genes: lipB (DNK49_05135, A0A323V1S0)
  octanoyl-[ACP] + L-lysyl-[protein] = N(6)-octanoyl-L-lysyl-[protein] + holo-[ACP] + H(+) [RHEA:17665]
Step 2 of 2: lipoyl synthase (EC 2.8.1.8). Genes: lipA (DNK49_05140, A0A323UZG8)
  [[Fe-S] cluster scaffold protein carrying a second [4Fe-4S](2+) cluster] + N(6)-octanoyl-L-lysyl-[protein] + 2 oxidized [2Fe-2S]-[ferredoxin] + 2 S-adenosyl-L-methionine + 4 H(+) = [[Fe-S] cluster scaffold protein] + N(6)-[(R)-dihydrolipoyl]-L-lysyl-[protein] + 4 Fe(3+) + 2 hydrogen sulfide + 2 5'-deoxyadenosine + 2 L-methionine + 2 reduced [2Fe-2S]-[ferredoxin] [RHEA:16585]
